Organism: Bradyrhizobium uaiense. Proteins placed by automatic annotation (unreviewed entries).

Other members. Genes: shc (FNJ47_40075, A0A6P1BVZ8)

Pathway: hopanoid biosynthesis (secondary metabolite biosynthesis) in Bradyrhizobium uaiense.
